2-deoxy-D-ribose 1-phosphate degradation in Hypocryptadius cinnamomeus

Class: Carbohydrate degradation. Proteins placed by automatic annotation (unreviewed entries).

Sub-pathway: D-glyceraldehyde 3-phosphate and acetaldehyde from 2-deoxy-alpha-D-ribose 1-phosphate
Step 2 of 2: deoxyribose-phosphate aldolase (EC 4.1.2.4). Genes: Dera (HYPCIN_R12624, A0A7L2PRL9)
  2-deoxy-D-ribose 5-phosphate = D-glyceraldehyde 3-phosphate + acetaldehyde [RHEA:12821]
